TRNA-queuosine biosynthesis in Sporobacter termitidis DSM 10068

Class: tRNA modification. Proteins placed by automatic annotation (unreviewed entries).

Member: preQ1 synthase (EC 1.7.1.13). Genes: queF (SAMN02745823_00805, A0A1M5VFK0)
  7-aminomethyl-7-carbaguanine + 2 NADP(+) = 7-cyano-7-carbaguanine + 2 NADPH + 3 H(+) [RHEA:13409]
Member: tRNA-guanosine(34) preQ1 transglycosylase (EC 2.4.2.29). Genes: tgt (SAMN02745823_00067, A0A1M5TF60)
  7-aminomethyl-7-carbaguanine + guanosine(34) in tRNA = 7-aminomethyl-7-carbaguanosine(34) in tRNA + guanine [RHEA:24104]
Member: S-adenosylmethionine:tRNA ribosyltransferase-isomerase (EC 2.4.99.17). Genes: queA (SAMN02745823_00066, A0A1M5TF09)
  7-aminomethyl-7-carbaguanosine(34) in tRNA + S-adenosyl-L-methionine = epoxyqueuosine(34) in tRNA + adenine + L-methionine + 2 H(+) [RHEA:32155]
Member: epoxyqueuosine reductase (EC 1.17.99.6). Genes: queH (SAMN02745823_02484, A0A1M5YG44)
  epoxyqueuosine(34) in tRNA + AH2 = queuosine(34) in tRNA + A + H2O [RHEA:32159]
